Organism: Solanum lycopersicum
Source: MapMan bin assignment (MapMan store resource 539)

Genes assigned to this bin (2):
- Solyc06g051040
- LOC101246051 (mitotic spindle checkpoint protein BUBR1)

MapMan bin: Cell division > cell cycle organisation > sister chromatid separation > spindle assembly checkpoint machinery > checkpoint protein (MAD3/BUBR1)
Identifier: 13.2.5.5.5
Parent bin: Cell division > cell cycle organisation > sister chromatid separation > spindle assembly checkpoint machinery
